Organism: Chenopodium quinoa
Source: MapMan bin assignment (MapMan store resource 546)

Genes assigned to this bin (4):
aur62007480-ra, aur62011765-ra, aur62024611-ra, aur62039936-ra

MapMan bin: Lipid metabolism > fatty acid metabolism > plastidial fatty acid synthase (ptFAS) system > ketoacyl-ACP synthase (ptKAS) activities > ketoacyl-ACP synthase III
Identifier: 5.1.4.2.3
Parent bin: Lipid metabolism > fatty acid metabolism > plastidial fatty acid synthase (ptFAS) system > ketoacyl-ACP synthase (ptKAS) activities
